L-proline degradation into L-glutamate in Mangrovimicrobium sediminis

Class: Amino-acid degradation. Proteins placed by automatic annotation (unreviewed entries).

Sub-pathway: L-glutamate from L-proline
Step 2 of 2: L-glutamate gamma-semialdehyde dehydrogenase (EC 1.2.1.88); proline dehydrogenase (EC 1.5.5.2). Genes: putA (E4634_03775, A0A4Z0M744)
  L-glutamate 5-semialdehyde + NAD(+) + H2O = L-glutamate + NADH + 2 H(+) [RHEA:30235]
  L-proline + a quinone = (S)-1-pyrroline-5-carboxylate + a quinol + H(+) [RHEA:23784]
